Pyruvate fermentation to lactate in Mesotoga prima MesG1.Ag.4.2

Class: Fermentation. Proteins placed by automatic annotation (unreviewed entries).

Sub-pathway: (S)-lactate from pyruvate
Step 1 of 1: L-lactate dehydrogenase (EC 1.1.1.27). Genes: ldh (Theba_1352, I2F537)
  (S)-lactate + NAD(+) = pyruvate + NADH + H(+) [RHEA:23444]
